DTTP biosynthesis in Chryseobacterium luteum

Class: Pyrimidine metabolism. Proteins placed by automatic annotation (unreviewed entries).

Member: thymidylate synthase (EC 2.1.1.45). Genes: thyA (IX38_10210, A0A085ZH67)
  dUMP + (6R)-5,10-methylene-5,6,7,8-tetrahydrofolate = 7,8-dihydrofolate + dTMP [RHEA:12104]
